D-ribose degradation in Saitoella complicata NRRL Y-17804

Class: Carbohydrate metabolism. Proteins placed by automatic annotation (unreviewed entries).

Sub-pathway: D-ribose 5-phosphate from beta-D-ribopyranose
Step 2 of 2: ribokinase (EC 2.7.1.15). Genes: G7K_2124-t1 (A0A0E9NDM0)
  D-ribose + ATP = D-ribose 5-phosphate + ADP + H(+) [RHEA:13697]
